Cyanoamino acid metabolism - Limnobaculum parvum
KEGG pathway lpv00460
Organism: Limnobaculum parvum (Prokaryotes > Bacteria > Enterobacteria > Limnobaculum)
The steps and any description are KEGG's general ones. This genome's genes are matched to them by orthology.
Class: Metabolism > Metabolism of other amino acids

Reactions
  L-Aspartate => L-Asparagine. ATP + L-Aspartate + Ammonia <=> AMP + Diphosphate + L-Asparagine (R00483, EC 6.3.1.1). Catalysed by aspartate--ammonia ligase: HYN51_10070.
  L-Asparagine => L-Aspartate. L-Asparagine + H2O <=> L-Aspartate + Ammonia (R00485, EC 3.5.1.1). Catalysed by L-asparaginase: HYN51_16030; L-asparaginase / beta-aspartyl-peptidase: HYN51_14665.
  3-Cyano-L-alanine => gamma-Glutamyl-beta-cyanoalanine. 3-Cyano-L-alanine + L-Glutamate <=> gamma-Glutamyl-beta-cyanoalanine + H2O (R03970, EC 2.3.2.2). Catalysed by gamma-glutamyltranspeptidase / glutathione hydrolase: HYN51_10240.
  3-Aminopropiononitrile => gamma-Glutamyl-beta-aminopropiononitrile. 3-Aminopropiononitrile + L-Glutamate <=> gamma-Glutamyl-beta-aminopropiononitrile + H2O (R03971, EC 2.3.2.2). Catalysed by gamma-glutamyltranspeptidase / glutathione hydrolase: HYN51_10240.
  Glycine <=> L-Serine. 5,10-Methylenetetrahydrofolate + Glycine + H2O <=> Tetrahydrofolate + L-Serine (R00945, EC 2.1.2.1). Catalysed by glycine hydroxymethyltransferase: HYN51_13850.
